L-methionine biosynthesis via de novo pathway in Streptomyces oceani

Class: Amino-acid biosynthesis. Proteins placed by automatic annotation (unreviewed entries).

Sub-pathway: L-homoserine from L-aspartate
Step 1 of 3: aspartate kinase (EC 2.7.2.4). Genes: AN216_23320 (A0A1E7JW66)
  L-aspartate + ATP = 4-phospho-L-aspartate + ADP [RHEA:23776]
Step 2 of 3: aspartate-semialdehyde dehydrogenase (EC 1.2.1.11). Genes: asd (AN216_13100, A0A1E7KGS3)
  L-aspartate 4-semialdehyde + phosphate + NADP(+) = 4-phospho-L-aspartate + NADPH + H(+) [RHEA:24284]
Step 3 of 3: homoserine dehydrogenase (EC 1.1.1.3). Genes: AN216_01850 (A0A1E7KPI1)
  L-homoserine + NAD(+) = L-aspartate 4-semialdehyde + NADH + H(+) [RHEA:15757]
  L-homoserine + NADP(+) = L-aspartate 4-semialdehyde + NADPH + H(+) [RHEA:15761]

Sub-pathway: L-methionine from L-homocysteine (MetH route)
Step 1 of 1: methionine synthase (EC 2.1.1.13). Genes: AN216_11965 (A0A1E7KH64)
  (6S)-5-methyl-5,6,7,8-tetrahydrofolate + L-homocysteine = (6S)-5,6,7,8-tetrahydrofolate + L-methionine [RHEA:11172]
